Pathway: Terpenoid backbone biosynthesis - Haliotis rubra (blacklip abalone)
KEGG pathway hrj00900
Organism: Haliotis rubra (blacklip abalone) (Eukaryotes > Animals > other Protostomes > Mollusks)
Genes are placed on KEGG's reference pathway by orthology. The organism may not use every step.
Class: Metabolism > Metabolism of terpenoids and polyketides

## C10-C20 isoprenoid biosynthesis, non-plant eukaryotes (module M00367, complete in this genome)
1) Dimethylallyl diphosphate + Isopentenyl diphosphate => Geranyl diphosphate. Dimethylallyl diphosphate + Isopentenyl diphosphate <=> Diphosphate + Geranyl diphosphate (R01658, EC 2.5.1.1). Catalysed by farnesyl diphosphate synthase: 124282719; geranylgeranyl diphosphate synthase, type III: 124275076.
2) Geranyl diphosphate + Isopentenyl diphosphate => trans,trans-Farnesyl diphosphate. Geranyl diphosphate + Isopentenyl diphosphate <=> Diphosphate + trans,trans-Farnesyl diphosphate (R02003, EC 2.5.1.10). Catalysed by farnesyl diphosphate synthase: 124282719; geranylgeranyl diphosphate synthase, type III: 124275076.
3) trans,trans-Farnesyl diphosphate + Isopentenyl diphosphate => Geranylgeranyl diphosphate. trans,trans-Farnesyl diphosphate + Isopentenyl diphosphate <=> Diphosphate + Geranylgeranyl diphosphate (R02061, EC 2.5.1.29). Catalysed by geranylgeranyl diphosphate synthase, type III: 124275076.

## C5 isoprenoid biosynthesis, mevalonate pathway (module M00095, partly present)
1) Acetyl-CoA <=> Acetoacetyl-CoA. 2 Acetyl-CoA <=> CoA + Acetoacetyl-CoA (R00238, EC 2.3.1.9). Catalysed by acetyl-CoA C-acetyltransferase: 124263367, 124260161.
2) Acetoacetyl-CoA + Acetyl-CoA => (S)-3-Hydroxy-3-methylglutaryl-CoA. (S)-3-Hydroxy-3-methylglutaryl-CoA + CoA <=> Acetyl-CoA + H2O + Acetoacetyl-CoA (R01978, EC 2.3.3.10). Catalysed by hydroxymethylglutaryl-CoA synthase: 124274509.
3) (S)-3-Hydroxy-3-methylglutaryl-CoA => (R)-Mevalonate. (R)-Mevalonate + CoA + 2 NADP+ <=> (S)-3-Hydroxy-3-methylglutaryl-CoA + 2 NADPH + 2 H+ (R02082, EC 1.1.1.34). Catalysed by hydroxymethylglutaryl-CoA reductase (NADPH): 124290969.
4) (R)-Mevalonate => (R)-5-Phosphomevalonate. ATP + (R)-Mevalonate <=> ADP + (R)-5-Phosphomevalonate (R02245, EC 2.7.1.36). Catalysed by mevalonate kinase: 124258703.
5) (R)-5-Phosphomevalonate => (R)-5-Diphosphomevalonate. Reaction R03245. No gene is listed for this step.
6) (R)-5-Diphosphomevalonate => Isopentenyl diphosphate. ATP + (R)-5-Diphosphomevalonate <=> ADP + Orthophosphate + Isopentenyl diphosphate + CO2 (R01121, EC 4.1.1.33). Catalysed by diphosphomevalonate decarboxylase: 124254906.
7) Isopentenyl diphosphate <=> Dimethylallyl diphosphate (R01123, EC 5.3.3.2). Catalysed by isopentenyl-diphosphate Delta-isomerase: 124287105.

## Further reactions
  Isopentenyl phosphate => Isopentenyl diphosphate. ATP + Isopentenyl phosphate <=> ADP + Isopentenyl diphosphate (R10093, EC 2.7.4.26). Catalysed by isopentenyl phosphate kinase: 124287065.
  trans,trans-Farnesyl diphosphate => ditrans,polycis-Polyprenyl diphosphate. trans,trans-Farnesyl diphosphate + n Isopentenyl diphosphate <=> ditrans,polycis-Polyprenyl diphosphate + n Diphosphate (R05556, EC 2.5.1.87). Catalysed by ditrans,polycis-polyprenyl diphosphate synthase: 124288845; dehydrodolichyl diphosphate syntase complex subunit NUS1: 124292482.
  trans,trans-Farnesyl diphosphate => all-trans-Decaprenyl diphosphate. trans,trans-Farnesyl diphosphate + 7 Isopentenyl diphosphate <=> all-trans-Decaprenyl diphosphate + 7 Diphosphate (R09249, EC 2.5.1.91). Catalysed by decaprenyl-diphosphate synthase subunit 1: 124278406; decaprenyl-diphosphate synthase subunit 2: 124280769.
  trans,trans-Farnesyl diphosphate => S-Farnesyl protein. trans,trans-Farnesyl diphosphate + Protein-cysteine <=> S-Farnesyl protein + Diphosphate (R09844, EC 2.5.1.58). Catalysed by protein farnesyltransferase subunit beta: 124280088; protein farnesyltransferase/geranylgeranyltransferase type-1 subunit alpha: 124284089.
  S-Farnesyl protein => Protein C-terminal S-farnesyl-L-cysteine. S-Farnesyl protein + H2O <=> Protein C-terminal S-farnesyl-L-cysteine + Peptide (R09845, EC 3.4.24.84). Catalysed by STE24 endopeptidase: 124287642; intramembrane prenyl-peptidase: 124265162.
  Protein C-terminal S-farnesyl-L-cysteine => Protein C-terminal S-farnesyl-L-cysteine methyl ester. S-Adenosyl-L-methionine + Protein C-terminal S-farnesyl-L-cysteine <=> S-Adenosyl-L-homocysteine + Protein C-terminal S-farnesyl-L-cysteine methyl ester (R04496, EC 2.1.1.100). Catalysed by protein-S-isoprenylcysteine O-methyltransferase: 124287477.

## Modules complete in this genome
  C10-C20 isoprenoid biosynthesis, non-plant eukaryotes (M00367)
